TRNA-queuosine biosynthesis in Lunatimonas lonarensis

Class: tRNA modification. Proteins placed by automatic annotation (unreviewed entries).

Member: tRNA-guanosine(34) preQ1 transglycosylase (EC 2.4.2.29). Genes: tgt (ADIS_2274, R7ZT76)
  7-aminomethyl-7-carbaguanine + guanosine(34) in tRNA = 7-aminomethyl-7-carbaguanosine(34) in tRNA + guanine [RHEA:24104]
Member: S-adenosylmethionine:tRNA ribosyltransferase-isomerase (EC 2.4.99.17). Genes: queA (ADIS_3750, R7ZPA7), queA (ADIS_2950, R7ZQV7)
  7-aminomethyl-7-carbaguanosine(34) in tRNA + S-adenosyl-L-methionine = epoxyqueuosine(34) in tRNA + adenine + L-methionine + 2 H(+) [RHEA:32155]
Member: epoxyqueuosine reductase (EC 1.17.99.6). Genes: queG (ADIS_0789, R7ZXU7)
  epoxyqueuosine(34) in tRNA + AH2 = queuosine(34) in tRNA + A + H2O [RHEA:32159]
